Photosynthesis > photophosphorylation > chlororespiration > NADH dehydrogenase-like (NDH) complex > subcomplex B > component PnsB1/NDF1
Lactuca sativa, MapMan bin assignment (PLAZA 5.0)

Identifier: 1.1.8.1.3.1
Parent bin: Photosynthesis > photophosphorylation > chlororespiration > NADH dehydrogenase-like (NDH) complex > subcomplex B

Genes assigned to this bin (1):
- Lsat_1_v5_gn_5_8240
